EMBL GEMs Winogradskyella jejuensis DSM 25330: Transport
Organism: Winogradskyella jejuensis DSM 25330
40 reactions and 21 genes.
The model file names no subsystems; reactions are grouped by the subsystem or pathway that their identifiers have in BiGG, VMH, KEGG or MetaCyc, so a group may be only a fragment of its pathway.

1. 2 Phosphoglycolate transport inout via proton symport (2PGLYCt6)
   H+ [extracellular space] + 2-Phosphoglycolate [extracellular space] <-> 2-Phosphoglycolate [cytosol] + H+ [cytosol]

2. 4 aminobenzoate extracellular to cytosol (ABZtex)
   4-Aminobenzoate [extracellular space] <-> 4-Aminobenzoate [cytosol]

3. Adenosine transport in via proton symport (ADNt2)
   Adenosine [extracellular space] + H+ [extracellular space] -> Adenosine [cytosol] + H+ [cytosol]
   Genes: WP_073082936.1

4. L aspartate reversible transport via proton symport (ASPt2r)
   L-Aspartate [extracellular space] + H+ [extracellular space] <-> L-Aspartate [cytosol] + H+ [cytosol]
   Genes: WP_073086878.1

5. Cadminum transport out via antiport (CD2t4)
   Cadmium [cytosol] + H+ [extracellular space] + Potassium [extracellular space] -> H+ [cytosol] + Potassium [cytosol] + Cadmium [extracellular space]
   Genes: WP_073083898.1

6. Citrate transport in via Ni complex (CITt12)
   Citrate [extracellular space] + H+ [extracellular space] + Nickel [extracellular space] -> Citrate [cytosol] + H+ [cytosol] + Nickel [cytosol]

7. Cobalt (Co+2) transport via diffusion (extracellular to cytoplasm) (COBALTt5)
   Co2+ [cytosol] <-> Co2+ [extracellular space]
   Genes: WP_073087230.1

8. Copper export via ATPase (Cut1), EC 3.6.3.4
   ATP [cytosol] + Cu2+ [cytosol] + H2O [cytosol] -> ADP [cytosol] + H+ [cytosol] + Phosphate [cytosol] + Cu2+ [extracellular space]
   Genes: WP_073085922.1

9. Cytidine transport in via proton symport (CYTDt2)
   Cytidine [extracellular space] + H+ [extracellular space] -> Cytidine [cytosol] + H+ [cytosol]
   Genes: WP_073082936.1

10. D-alanine transport via proton symport (DALAt2r)
   D-Alanine [extracellular space] + H+ [extracellular space] <-> D-Alanine [cytosol] + H+ [cytosol]
   Genes: WP_073086944.1

11. D-serine transport via proton symport (DSERt2)
   H+ [extracellular space] + D-Serine [extracellular space] <-> H+ [cytosol] + D-Serine [cytosol]
   Genes: WP_073086944.1

12. Iron (II) transport via ABC system (FE2abc)
   ATP [cytosol] + H2O [cytosol] + Fe2+ [extracellular space] -> ADP [cytosol] + Fe2+ [cytosol] + H+ [cytosol] + Phosphate [cytosol]
   Genes: WP_073082158.1 or WP_073083589.1

13. Iron  III  dicitrate transport via ABC system (FEDCabc)
   ATP [cytosol] + H2O [cytosol] + 2 Citrate [extracellular space] + Fe3+ [extracellular space] -> ADP [cytosol] + 2 Citrate [cytosol] + Fe3+ [cytosol] + H+ [cytosol] + Phosphate [cytosol]
   Genes: WP_073081422.1

14. D galactose transport in via proton symport (GALt2)
   D-Galactose [extracellular space] + H+ [extracellular space] -> D-Galactose [cytosol] + H+ [cytosol]
   Genes: WP_073083269.1

15. Glucan transport via ATP transporter (GLUCAN2abc)
   ATP [cytosol] + H2O [cytosol] + Beta-1,3/1,4-glucan (Barley, n=6, Glc beta1->3,4 Glc) [extracellular space] -> ADP [cytosol] + H+ [cytosol] + Phosphate [cytosol] + Beta-1,3/1,4-glucan (Barley, n=6, Glc beta1->3,4 Glc) [cytosol]

16. Glucan transport via ATP transporter (GLUCANabc)
   ATP [cytosol] + H2O [cytosol] + Beta-1,3/1,4-glucan (Barley, n=4, Glc beta1->3,4 Glc) [extracellular space] -> ADP [cytosol] + H+ [cytosol] + Phosphate [cytosol] + Beta-1,3/1,4-glucan (Barley, n=4, Glc beta1->3,4 Glc) [cytosol]

17. L glutamate transport via proton symport  reversible (GLUt2r)
   L-Glutamate [extracellular space] + H+ [extracellular space] <-> L-Glutamate [cytosol] + H+ [cytosol]
   Genes: WP_073086878.1

18. Na+/glutamate symport (GLUt4)
   L-Glutamate [extracellular space] + Sodium [extracellular space] -> L-Glutamate [cytosol] + Sodium [cytosol]
   Genes: WP_073086878.1

19. Hexadecanoate transport via proton symport (HDCAt2pp)
   H+ [periplasm] + Hexadecanoate (n-C16:0) [periplasm] -> H+ [cytosol] + Hexadecanoate (n-C16:0) [cytosol]
   Genes: WP_083573400.1

20. Ydroxyphenylacetate transport in via proton symporter (HPACt2r)
   H+ [extracellular space] + 4-Hydroxyphenylacetate [extracellular space] <-> H+ [cytosol] + 4-Hydroxyphenylacetate [cytosol]

21. L isoleucine reversible transport via proton symport (ILEt2r)
   H+ [extracellular space] + L-Isoleucine [extracellular space] <-> H+ [cytosol] + L-Isoleucine [cytosol]
   Genes: WP_073084125.1

22. Inositol transport in via proton symport (INSTt2)
   H+ [extracellular space] + Myo-Inositol [extracellular space] <-> H+ [cytosol] + Myo-Inositol [cytosol]

23. Potassium transport via uniport (facilitated diffusion) (Kt1)
   Potassium [extracellular space] -> Potassium [cytosol]
   Genes: WP_073087541.1

24. L leucine reversible transport via proton symport (LEUt2r)
   H+ [extracellular space] + L-Leucine [extracellular space] <-> H+ [cytosol] + L-Leucine [cytosol]
   Genes: WP_073084125.1

25. L-leucine transport in via sodium symport (LEUt4rpp)
   L-Leucine [periplasm] + Sodium [periplasm] <-> L-Leucine [cytosol] + Sodium [cytosol]
   Genes: WP_073084125.1

26. Malate HNa lactate antiporter (MALt10)
   L-Lactate [cytosol] + Sodium [cytosol] + 2 H+ [extracellular space] + L-Malate [extracellular space] -> 2 H+ [cytosol] + L-Malate [cytosol] + L-Lactate [extracellular space] + Sodium [extracellular space]
   Genes: WP_073086123.1

27. MALTHPabc
   ATP [cytosol] + H2O [cytosol] + Maltoheptaose [extracellular space] -> ADP [cytosol] + H+ [cytosol] + Maltoheptaose [cytosol] + Phosphate [cytosol]

28. MAN6P transport inout via proton symport (MAN6Pt6)
   H+ [extracellular space] + D-Mannose 6-phosphate [extracellular space] <-> H+ [cytosol] + D-Mannose 6-phosphate [cytosol]

29. Mannotetraose transport via ABC transporter (MANTTRabc)
   ATP [cytosol] + H2O [cytosol] + Mannotetraose [extracellular space] -> ADP [cytosol] + H+ [cytosol] + Phosphate [cytosol] + Mannotetraose [cytosol]

30. Magnesium transport in/out via permease (no H+) (MGt5)
   Magnesium [extracellular space] -> Magnesium [cytosol]
   Genes: WP_073085120.1 or WP_073087230.1

31. Manganese transport via ABC system (MNabc), EC 3.6.3.35
   ATP [cytosol] + H2O [cytosol] + Mn2+ [extracellular space] -> ADP [cytosol] + H+ [cytosol] + Mn2+ [cytosol] + Phosphate [cytosol]
   Genes: WP_073083597.1 and WP_073083599.1 and WP_073083602.1 and WP_073083604.1

32. Manganese transport in via proton symport (MNt2)
   H+ [extracellular space] + Mn2+ [extracellular space] -> H+ [cytosol] + Mn2+ [cytosol]
   Genes: WP_073086174.1

33. O-antigen unit (O5) translocase (OAO5t3pp)
   H+ [periplasm] + Undecaprenyl diphosphate galactose-rhamnose-mannose-abequose-acetyl [cytosol] -> H+ [cytosol] + Undecaprenyl diphosphate galactose-rhamnose-mannose-abequose-acetyl [periplasm]

34. O-antigen unit (O5) translocase (OAO5t3ex)
   Undecaprenyl diphosphate galactose-rhamnose-mannose-abequose-acetyl [periplasm] -> Undecaprenyl diphosphate galactose-rhamnose-mannose-abequose-acetyl [extracellular space]

35. Sulfate transport in via proton symport (SO4t2)
   H+ [extracellular space] + Sulfate [extracellular space] -> H+ [cytosol] + Sulfate [cytosol]
   Genes: WP_073084909.1

36. Sulfur diffusion (St)
   Sulfur [extracellular space] <-> Sulfur [cytosol]
   Genes: none (spontaneous)

37. Thymidine transport in via proton symport (THMDt2)
   H+ [extracellular space] + Thymidine [extracellular space] -> H+ [cytosol] + Thymidine [cytosol]
   Genes: WP_073082936.1

38. Trehalose transport via PEP:Pyr PTS (TREpts), EC 2.7.1.69
   Phosphoenolpyruvate [cytosol] + Trehalose [extracellular space] -> Pyruvate [cytosol] + Alpha,alpha'-Trehalose 6-phosphate [cytosol]

39. L valine reversible transport via proton symport (VALt2r)
   H+ [extracellular space] + L-Valine [extracellular space] <-> H+ [cytosol] + L-Valine [cytosol]
   Genes: WP_073084125.1

40. Zinc transport out via antiport (ZN2t4)
   Zinc [cytosol] + H+ [extracellular space] + Potassium [extracellular space] -> H+ [cytosol] + Potassium [cytosol] + Zinc [extracellular space]
   Genes: WP_073083898.1